# Lipid metabolism > phytosterol biosynthesis > phytosterol C4-demethylation complex > methylsterol monooxygenase component SMO2

Organism: Medicago truncatula
Source: MapMan bin assignment (PLAZA 5.0)

Genes assigned to this bin (3):
- Medtr8g063210
- Medtr5g035190
- Medtr6g039970

Identifier: 5.5.2.2
Parent bin: Lipid metabolism > phytosterol biosynthesis > phytosterol C4-demethylation complex
